A KEGG organism pathway
Organism: Paenarthrobacter sp. GOM3 (Prokaryotes > Bacteria > Actinomycetota > Paenarthrobacter)
The steps and any description are KEGG's general ones. This genome's genes are matched to them by orthology.

Reaction sequence 1
(1) D-Fructose 6-phosphate => D-Glucosamine 6-phosphate. L-Glutamine + D-Fructose 6-phosphate <=> L-Glutamate + D-Glucosamine 6-phosphate (R00768, EC 2.6.1.16). Catalysed by glutamine---fructose-6-phosphate transaminase (isomerizing): glmS (IRJ34_14525).
(2) D-Glucosamine 6-phosphate <=> alpha-D-Glucosamine 1-phosphate. alpha-D-Glucosamine 1-phosphate <=> D-Glucosamine 6-phosphate (R02060, EC 5.4.2.10). Catalysed by phosphoglucosamine mutase: glmM (IRJ34_14540).
(3) alpha-D-Glucosamine 1-phosphate => N-Acetyl-alpha-D-glucosamine 1-phosphate. Acetyl-CoA + alpha-D-Glucosamine 1-phosphate <=> CoA + N-Acetyl-alpha-D-glucosamine 1-phosphate (R05332, EC 2.3.1.157). Catalysed by bifunctional UDP-N-acetylglucosamine pyrophosphorylase / glucosamine-1-phosphate N-acetyltransferase: glmU (IRJ34_06485).
(4) N-Acetyl-alpha-D-glucosamine 1-phosphate => UDP-N-acetyl-alpha-D-glucosamine. UTP + N-Acetyl-alpha-D-glucosamine 1-phosphate <=> Diphosphate + UDP-N-acetyl-alpha-D-glucosamine (R00416, EC 2.7.7.23). Catalysed by bifunctional UDP-N-acetylglucosamine pyrophosphorylase / glucosamine-1-phosphate N-acetyltransferase: glmU.
(5) UDP-N-acetyl-alpha-D-glucosamine => UDP-N-acetyl-3-(1-carboxyvinyl)-D-glucosamine. Phosphoenolpyruvate + UDP-N-acetyl-alpha-D-glucosamine <=> UDP-N-acetyl-3-(1-carboxyvinyl)-D-glucosamine + Orthophosphate (R00660, EC 2.5.1.7). Catalysed by UDP-N-acetylglucosamine 1-carboxyvinyltransferase: murA (IRJ34_12480), IRJ34_18145.
(6) UDP-N-acetyl-3-(1-carboxyvinyl)-D-glucosamine => UDP-N-acetylmuramate. UDP-N-acetylmuramate + NAD+ <=> UDP-N-acetyl-3-(1-carboxyvinyl)-D-glucosamine + NADH + H+ (R03191, EC 1.3.1.98). Catalysed by UDP-N-acetylmuramate dehydrogenase: IRJ34_15015. Alternatively: UDP-N-acetylmuramate + NADP+ <=> UDP-N-acetyl-3-(1-carboxyvinyl)-D-glucosamine + NADPH + H+ (R03192, EC 1.3.1.98). Catalysed by UDP-N-acetylmuramate dehydrogenase: IRJ34_15015.

Reaction sequence 2
(1) alpha-D-Glucose => alpha-D-Glucose 6-phosphate. ATP + alpha-D-Glucose <=> ADP + alpha-D-Glucose 6-phosphate (R01786, EC 2.7.1.2). Catalysed by glucokinase: IRJ34_03760, IRJ34_07005, IRJ34_08450. Alternatively: Polyphosphate + alpha-D-Glucose <=> Polyphosphate + alpha-D-Glucose 6-phosphate (R02189, EC 2.7.1.63). Catalysed by polyphosphate glucokinase: IRJ34_08650.
(2) alpha-D-Glucose 6-phosphate <=> D-Glucose 1-phosphate. D-Glucose 1-phosphate <=> alpha-D-Glucose 6-phosphate (R00959, EC 5.4.2.2). Catalysed by phosphoglucomutase: pgm (IRJ34_00395).
(3) D-Glucose 1-phosphate <=> UDP-glucose. UTP + D-Glucose 1-phosphate <=> Diphosphate + UDP-glucose (R00289, EC 2.7.7.9). Catalysed by UTP--glucose-1-phosphate uridylyltransferase: galU (IRJ34_14320).

Reaction sequence 3
(1) D-Fructose 6-phosphate <=> D-Mannose 6-phosphate. D-Mannose 6-phosphate <=> D-Fructose 6-phosphate (R00772, EC 5.3.1.8). Catalysed by mannose-6-phosphate isomerase: manA (IRJ34_06320), manA (IRJ34_09435).
(2) D-Mannose 6-phosphate <=> D-Mannose 1-phosphate (R01818, EC 5.4.2.8). Catalysed by phosphomannomutase: IRJ34_03815, IRJ34_06660.
(3) D-Mannose 1-phosphate <=> GDP-mannose. GTP + D-Mannose 1-phosphate <=> Diphosphate + GDP-mannose (R00885, EC 2.7.7.13). Catalysed by mannose-1-phosphate guanylyltransferase: IRJ34_06045.

Reaction sequence 4
(1) alpha-D-Galactose => alpha-D-Galactose 1-phosphate. ATP + alpha-D-Galactose <=> ADP + alpha-D-Galactose 1-phosphate (R01092, EC 2.7.1.6). Catalysed by galactokinase: galK (IRJ34_06195).
(2) alpha-D-Galactose 1-phosphate <=> UDP-alpha-D-galactose. UDP-glucose + alpha-D-Galactose 1-phosphate <=> D-Glucose 1-phosphate + UDP-alpha-D-galactose (R00955, EC 2.7.7.12). Catalysed by UDPglucose--hexose-1-phosphate uridylyltransferase: galT (IRJ34_06200).

Reaction sequence 5
(1) UDP-glucose <=> UDP-alpha-D-galactose (R00291, EC 5.1.3.2). Catalysed by UDP-glucose 4-epimerase: IRJ34_00525, galE (IRJ34_14005).
(2) UDP-alpha-D-galactose <=> UDP-alpha-D-galactofuranose (R00505, EC 5.4.99.9). Catalysed by UDP-galactopyranose mutase: glf (IRJ34_13405).

Further reactions
UDP-glucose => UDP-glucuronate. UDP-glucose + H2O + 2 NAD+ <=> UDP-glucuronate + 2 NADH + 2 H+ (R00286, EC 1.1.1.22). Catalysed by UDPglucose 6-dehydrogenase: IRJ34_05710.
D-Glucosamine 6-phosphate => D-Fructose 6-phosphate. D-Glucosamine 6-phosphate + H2O <=> D-Fructose 6-phosphate + Ammonia (R00765, EC 3.5.99.6). Catalysed by glucosamine-6-phosphate deaminase: nagB (IRJ34_02420), nagB (IRJ34_12915), IRJ34_19845.
UDP-N-acetyl-alpha-D-glucosamine <=> UDP-N-acetyl-D-mannosamine (R00420, EC 5.1.3.14). Catalysed by UDP-N-acetylglucosamine 2-epimerase (non-hydrolysing): wecB (IRJ34_15740).
N-Acetyl-D-mannosamine 6-phosphate <=> N-Acetyl-D-glucosamine 6-phosphate. N-Acetyl-D-glucosamine 6-phosphate <=> N-Acetyl-D-mannosamine 6-phosphate (R02087, EC 5.1.3.9). Catalysed by N-acylglucosamine-6-phosphate 2-epimerase: IRJ34_03755.
N-Acetyl-D-glucosamine 6-phosphate => D-Glucosamine 6-phosphate. N-Acetyl-D-glucosamine 6-phosphate + H2O <=> D-Glucosamine 6-phosphate + Acetate (R02059, EC 3.5.1.25). Catalysed by N-acetylglucosamine-6-phosphate deacetylase: nagA (IRJ34_12965).
Chitobiose => N-Acetyl-D-glucosamine. Chitobiose + H2O <=> 2 N-Acetyl-D-glucosamine (R00022, EC 3.2.1.52). Catalysed by beta-N-acetylhexosaminidase: IRJ34_13770, IRJ34_20235; hexosaminidase: IRJ34_04205, IRJ34_20260.
N-Acetylmuramic acid 6-phosphate <=> N-Acetyl-D-glucosamine 6-phosphate. (R)-Lactate + N-Acetyl-D-glucosamine 6-phosphate <=> N-Acetylmuramic acid 6-phosphate + H2O (R08555, EC 4.2.1.126). Catalysed by N-acetylmuramic acid 6-phosphate etherase: murQ (IRJ34_05785).
alpha-D-Glucose 6-phosphate <=> beta-D-Fructose 6-phosphate (R02740, EC 5.3.1.9). Catalysed by glucose-6-phosphate isomerase: IRJ34_10575.
alpha-D-Glucose 6-phosphate <=> D-Fructose 6-phosphate (R13199, EC 5.3.1.9). Catalysed by glucose-6-phosphate isomerase: IRJ34_10575.
D-Glucose 1-phosphate <=> ADP-glucose. ATP + D-Glucose 1-phosphate <=> Diphosphate + ADP-glucose (R00948, EC 2.7.7.27). Catalysed by glucose-1-phosphate adenylyltransferase: glgC (IRJ34_10795).
D-Glucose 1-phosphate => dTDP-glucose. dTTP + D-Glucose 1-phosphate <=> Diphosphate + dTDP-glucose (R02328, EC 2.7.7.24). Catalysed by glucose-1-phosphate thymidylyltransferase: rfbA (IRJ34_10930).
UDP-L-arabinose <=> UDP-L-arabinofuranose (R09009, EC 5.4.99.9). Catalysed by UDP-galactopyranose mutase: glf.
Arabinan => L-Arabinose. Arabinan + H2O <=> Arabinan + L-Arabinose (R01762, EC 3.2.1.55). Catalysed by alpha-L-arabinofuranosidase: IRJ34_02970.
D-Fructose => D-Fructose 6-phosphate. ATP + D-Fructose <=> ADP + D-Fructose 6-phosphate (R00760, EC 2.7.1.4). Catalysed by fructokinase: IRJ34_00285, IRJ34_01805, IRJ34_03000, IRJ34_09725.

The pathway described above: Amino sugar and nucleotide sugar metabolism - Paenarthrobacter sp. GOM3
KEGG pathway pago00520
Class: Metabolism > Glycan biosynthesis and metabolism

Modules complete in this genome
UDP-Glc biosynthesis, Glc => UDP-Glc (M00549)
UDP-Gal biosynthesis, Gal => UDP-Gal (M00554)
UDP-GlcNAc biosynthesis, prokaryotes, Fru-6P => UDP-GlcNAc (M00909)
UDP-MurNAc biosynthesis, Fru-6P => UDP-MurNAc (M00995)
UDP-Galf biosynthesis, UDP-Glc => UDP-Galf (M01004)
GDP-Man biosynthesis, Fru-6P => GDP-Man (M01000)
